EMBL GEMs Caldisalinibacter kiritimatiensis L21 TH D2: 4 hydroxyphenylacetate catabolism
Organism: Caldisalinibacter kiritimatiensis L21 TH D2
5 reactions and 1 gene.
The model file names no subsystems; reactions are grouped by the subsystem or pathway that their identifiers have in BiGG, VMH, KEGG or MetaCyc, so a group may be only a fragment of its pathway.

reaction | equation | compartment | EC | gene rule | PMID
2HH24DDH: 2hh24dd hydratase | H2O + 2-Hydroxyhepta-2-4-dienedioate → 4-Hydroxy-2-ketopimelate | cytosol | - | - | -
4H2KPILY: 4h2kpi Lyase | 4-Hydroxy-2-ketopimelate → Pyruvate + Succinic semialdehyde | cytosol | 4.1.2.52 | - | -
4HOXPACMOF: 4 hydroxyphenylacetate 3 monooxygenase FADH2 | FADH2 + O2 + 4-Hydroxyphenylacetate → FAD + H2O + 3-4-Dihydroxyphenylacetate | cytosol | 1.14.14.9 | - | -
DHPDO: 3 4 dihydroxyphenylacetate 2 3 dioxygenase | O2 + 3-4-Dihydroxyphenylacetate → H+ + 2-Hydroxy-5-carboxymethylmuconate-Semialdehyde | cytosol | 1.13.11.15 | WP_006310573.1 | -
CMHMI: 5 carboxymethyl 2 hydroxymuconate delta isomerase | 5-Carboxymethyl-2-hydroxymuconate → 5-Carboxy-2-oxohept-3-enedioate | cytosol | 5.3.3.10 | - | -